Linoleic acid (LA) metabolism

Organism: Bos taurus
Source: Reactome R-BTA-2046105; GO: linoleic acid metabolic process (GO:0043651)

Inferred computationally, by protein orthology, from the curated human pathway; names of forms and residue numbers follow that pathway's proteins.

Part of: alpha-linolenic (omega3) and linoleic (omega6) acid metabolism

References, PMID: 10903473, 14636670, 12324224, 8609415, 17168669

Steps in order:

1. Activation of linoleic acid to linoleoyl-CoA
Reaction: CoA-SH [endoplasmic reticulum lumen] + ATP(4-) [endoplasmic reticulum membrane] + LA [endoplasmic reticulum lumen] -> PPi [endoplasmic reticulum membrane] + LA-CoA [endoplasmic reticulum lumen] + AMP [endoplasmic reticulum membrane]
Catalysed by: ACSL1 [endoplasmic reticulum membrane], long-chain fatty acid-CoA ligase activity (EC 6.2.1.3)
Where:
  CoA-SH = coenzyme A(4-)
  LA = linoleic acid
  LA-CoA = linoleoyl-CoA(4-)
  ACSL1 (as a complex) = complex of Mg2+, ACSL1
References, PMID: 20480548, 7061494, 18024425
Leads to: step 2

2. Desaturation of Linoleoyl-CoA to gamma-linolenoyl-CoA
Reaction: 2 NADH + O2 + LA-CoA -> GLA-CoA + 2 NAD + 2 H2O
Location: endoplasmic reticulum lumen
Catalysed by: FADS2 [endoplasmic reticulum membrane], acyl-CoA 6-desaturase activity (EC 1.14.19.3)
Where:
  GLA-CoA = gamma-linolenoyl-CoA
References, PMID: 8386433, 12713571, 12562861, 11988075
Leads to: step 3

3. Elongation of gamma-lenolenoyl-CoA to dihomo-gamma-lenolenoyl-CoA
Reaction: GLA-CoA + Malonyl-CoA + 2 NADPH -> 2 NADP+ + CoA-SH + DGL-CoA + H2O + CO2
Location: endoplasmic reticulum lumen
Catalysed by: ELOVL1,2,3,5 [endoplasmic reticulum membrane], fatty acid elongase activity (EC 2.3.1.199)
Where:
  DGL-CoA = all-cis-icosa-8,11,14-trienoyl-CoA
  ELOVL1,2,3,5 = any of ELOVL2, ELOVL3, ELOVL5
References, PMID: 9732298, 10970790, 8609415, 17168669
Leads to: step 4

4. Desaturation of dihomo-gamma-lenolenoyl-CoA to arachidonoyl-CoA
Reaction: 2 NADH + O2 + DGL-CoA -> 2 NAD + arachidonoyl-CoA (AA-CoA) + 2 H2O
Location: endoplasmic reticulum lumen
Catalysed by: FADS1 [endoplasmic reticulum membrane], omega-6 fatty acid desaturase activity
Where:
  arachidonoyl-CoA (AA-CoA) = arachidonoyl-CoA(4-)
References, PMID: 10769175, 10601301
Leads to: step 5

5. Elongation of arachidonyl-CoA to docosatetraenoyl-CoA
Reaction: Malonyl-CoA + 2 NADPH + arachidonoyl-CoA (AA-CoA) -> CoA-SH + DTA-CoA + CO2 + H2O
Location: endoplasmic reticulum lumen
Catalysed by: ELOVL5/ELOVL2 [endoplasmic reticulum membrane], fatty acid elongase activity (EC 2.3.1.199)
Where:
  DTA-CoA = (7Z,10Z,13Z,16Z)-docosatetraenoyl-CoA
  ELOVL5/ELOVL2 = any of ELOVL2, ELOVL5
References, PMID: 14636670, 10970790, 20038752
Leads to: step 6

6. Elongation of docosatetraenoyl-CoA to tetracosatetraenoyl-CoA
Reaction: Malonyl-CoA + 2 NADPH + DTA-CoA -> CoA-SH + TTA-CoA + CO2 + H2O
Location: endoplasmic reticulum lumen
Catalysed by: ELOVL2 [endoplasmic reticulum membrane], fatty acid elongase activity (EC 2.3.1.199)
Where:
  TTA-CoA = (9Z,12Z,15Z,18Z)-tetracosatetraenoyl-CoA
References, PMID: 5411545, 14636670, 9704073
Leads to: step 7

7. Desaturation of tetracosatetraenoyl-CoA to tetracosapentaenoyl-CoA
Reaction: 2 NADH + O2 + TTA-CoA -> TPA-CoA + 2 NAD + 2 H2O
Location: endoplasmic reticulum lumen
Catalysed by: FADS2 [endoplasmic reticulum membrane], acyl-CoA 6-desaturase activity (EC 1.14.19.3)
Where:
  TPA-CoA = (6Z,9Z,12Z,15Z,18Z)-tetracosapentaenoyl-CoA(4-)
References, PMID: 1834642, 11988075
Leads to: step 8

8. Translocation of tetracosapentaenoyl-CoA to peroxisomes
Reaction: ATP(4-) [endoplasmic reticulum membrane] + TPA-CoA [endoplasmic reticulum lumen] -> TPA-CoA [peroxisomal matrix] + ADP(3-) [endoplasmic reticulum membrane] + Pi [endoplasmic reticulum membrane]
Catalysed by: ABCD1 [peroxisomal membrane], long-chain fatty acid transmembrane transporter activity (EC 7.6.2.4)
References, PMID: 12897190, 9684854, 11500517

Members (7): ABCD1, ACSL1, ELOVL2, ELOVL3, ELOVL5, FADS1, FADS2